S-adenosyl-L-methionine biosynthesis in Limoniibacter endophyticus

Class: Amino-acid biosynthesis. Proteins placed by automatic annotation (unreviewed entries).

Other members. Genes: GCM10010136_35140 (A0A8J3DKC3)
